Protoheme biosynthesis in Tibeticola sediminis

Class: Porphyrin-containing compound metabolism. Proteins placed by automatic annotation (unreviewed entries).

Sub-pathway: protoheme from protoporphyrin-IX
Step 1 of 1: protoporphyrin ferrochelatase (EC 4.98.1.1); coproporphyrin ferrochelatase (EC 4.99.1.9). Genes: hemH (EDC62_0351, A0A3N4VFH9)
  heme b + 2 H(+) = protoporphyrin IX + Fe(2+) [RHEA:22584]
  Fe-coproporphyrin III + 2 H(+) = coproporphyrin III + Fe(2+) [RHEA:49572]
